Lysosome - Colletotrichum higginsianum
KEGG pathway chig04142
Organism: Colletotrichum higginsianum (Eukaryotes > Fungi > Ascomycetes > Sordariomycetes)
Genes are placed on KEGG's reference pathway by orthology. The organism may not use every step.
Only part of this genome's gene assignments is listed here.
Class: Cellular Processes > Transport and catabolism

Genes
CH63R_05850: phosphatidylinositol-4-phosphate 5-Kinase [K00921; EC 2.7.1.150]
CH63R_07437: Ab-hydrolase associated lipase region [K01052; EC 3.1.1.13]
CH63R_13700: Palmitoyl protein thioesterase [K01074; EC 3.1.2.22]
CH63R_05395: Glycosyl hydrolase family 2 [K01192; EC 3.2.1.25]
CH63R_13599: Glycosyl hydrolase family 2 [K01192; EC 3.2.1.25]
CH63R_03934: Beta-glucuronidase [K01195; EC 3.2.1.31]
CH63R_00177: alpha-L-fucosidase [K01206; EC 3.2.1.51]
CH63R_02803: Pro-kumamolisin [K01279; EC 3.4.14.9]
CH63R_03327: Tripeptidyl peptidase sed3 [K01279; EC 3.4.14.9]
CH63R_06814: Tripeptidyl-peptidase sed4 [K01279; EC 3.4.14.9]
CH63R_07250: Pro-kumamolisin [K01279; EC 3.4.14.9]
CH63R_09678: Pro-kumamolisin [K01279; EC 3.4.14.9]
CH63R_09680: Pro-kumamolisin [K01279; EC 3.4.14.9]
CH63R_01900: hypothetical protein [K01379; EC 3.4.23.5]
CH63R_04883: Asparaginase [K01444; EC 3.5.1.26]
CH63R_11805: V-type H+-transporting ATPase subunit H [K02144]
CH63R_04161: Vacuolar ATP synthase catalytic subunit a [K02145; EC 7.1.2.2]
CH63R_10921: V-type H+-transporting ATPase subunit d [K02146]
CH63R_10362: V-type H+-transporting ATPase subunit B [K02147]
CH63R_01129: V-type H+-transporting ATPase subunit C [K02148]
CH63R_07692: V-type H+-transporting ATPase subunit D [K02149]
CH63R_07542: V-type H+-transporting ATPase subunit E [K02150]
CH63R_07864: V-type H+-transporting ATPase subunit F [K02151]
CH63R_09423: V-type H+-transporting ATPase subunit G [K02152]
CH63R_04527: V-type H+-transporting ATPase subunit e [K02153]
CH63R_10389: V-type H+-transporting ATPase subunit a [K02154]
CH63R_02293: V-type H+-transporting ATPase 16kDa proteolipid subunit [K02155]
CH63R_07589: V-type H+-transporting ATPase 16kDa proteolipid subunit [K02155]
CH63R_08738: V-type H+-transporting ATPase 16kDa proteolipid subunit [K02155]
CH63R_04808: V-type H+-transporting ATPase 21kDa proteolipid subunit [K03661]
CH63R_06911: FAT domain-containing protein [K07203; EC 2.7.11.1]
CH63R_07419: WD repeat domain-containing protein mip1 [K07204]
CH63R_04370: Ras family protein [K07897; EC 3.6.5.2]
CH63R_09150: Eukaryotic aspartyl protease [K08565; EC 3.4.23.-]
CH63R_04696: Clathrin adaptor complex small chain [K11827]
CH63R_00487: Beta-hexosaminidase [K12373; EC 3.2.1.52]
CH63R_10949: Glycosyl hydrolase family 20 [K12373; EC 3.2.1.52]
CH63R_13203: Glycosyl hydrolase family 20 [K12373; EC 3.2.1.52]
CH63R_12976: Ap-1 complex subunit gamma-1 [K12391]
CH63R_09323: Clathrin adaptor complex small chain [K12394]
CH63R_02503: Serine carboxypeptidase [K13289; EC 3.4.16.5]
CH63R_07060: Serine carboxypeptidase [K13289; EC 3.4.16.5]
CH63R_14020: Carboxypeptidase y [K13289; EC 3.4.16.5]
CH63R_14024: Carboxypeptidase [K13289; EC 3.4.16.5]
CH63R_01612: Transmembrane amino acid transporter [K14209]
CH63R_04217: Transmembrane amino acid transporter [K14209]
CH63R_03737: GTP-binding protein gtr1 [K16185]
CH63R_07455: Oxysterol-binding protein [K20456]
CH63R_07684: phosphatidylinositol 3,5-bisphosphate 5-phosphatase [K22913; EC 3.1.3.-]
